UDP-N-acetyl-alpha-D-glucosamine biosynthesis in Paenibacillus oryzisoli

Class: Nucleotide-sugar biosynthesis. Proteins placed by automatic annotation (unreviewed entries).

Sub-pathway: UDP-N-acetyl-alpha-D-glucosamine from N-acetyl-alpha-D-glucosamine 1-phosphate
Step 1 of 1: UDP-N-acetylglucosamine diphosphorylase (EC 2.7.7.23); glucosamine-1-phosphate N-acetyltransferase (EC 2.3.1.157). Genes: glmU (A8708_00770, A0A198AEV8)
  N-acetyl-alpha-D-glucosamine 1-phosphate + UTP + H(+) = UDP-N-acetyl-alpha-D-glucosamine + diphosphate [RHEA:13509]
  alpha-D-glucosamine 1-phosphate + acetyl-CoA = N-acetyl-alpha-D-glucosamine 1-phosphate + CoA + H(+) [RHEA:13725]
